MapMan bin: RNA biosynthesis > transcriptional regulation > C2C2 transcription factor superfamily > GATA trancription factor families > transcription factor (C-GATA)
Species: Trifolium pratense
Database: MapMan bin assignment (PLAZA 5.0)
Identifier: 15.5.1.3.2
Parent bin: RNA biosynthesis > transcriptional regulation > C2C2 transcription factor superfamily > GATA trancription factor families

Genes assigned to this bin (2):
- TPR.G2843
- TPR.G30871
